Proteasomal Pup-dependent pathway in Planosporangium flavigriseum

Class: Protein degradation. Proteins placed by automatic annotation (unreviewed entries).

Other members. Genes: pup (Pfl04_31570, A0A8J3LK89), prcB (Pfl04_31590, A0A8J3LWQ5), pafA (Pfl04_31650, A0A8J3PLR1), prcA (Pfl04_31600, A0A8J3PP77)
